Homologous recombination - Spiroplasma alleghenense
KEGG pathway salx03440
Organism: Spiroplasma alleghenense (Prokaryotes > Bacteria > Mycoplasmatota > Spiroplasma)
Projected from a reference pathway through KEGG orthologs, so not all of it need apply to this organism.
Class: Genetic Information Processing > Replication and repair

## Genes
ssb (SALLE_v1c00220): single-strand DNA-binding protein [K03111]
ssb (SALLE_v1c03870): single-strand DNA-binding protein [K03111]
recO (SALLE_v1c04310): DNA repair protein recO [K03584]
recR (SALLE_v1c00080): recombination protein RecR [K06187]
recA (SALLE_v1c07420): recombinase [K03553]
polA (SALLE_v1c07090): DNA polymerase I [K02335; EC 2.7.7.7]
ruvA (SALLE_v1c05240): Holliday junction DNA helicase RuvA [K03550]
ruvB (SALLE_v1c05230): Holliday junction DNA helicase RuvB [K03551; EC 5.6.2.4]
recD (SALLE_v1c05440): exodeoxyribonuclease V subunit alpha [K03581; EC 3.1.11.5]
dnaE (SALLE_v1c07100): DNA polymerase III subunit alpha [K02337; EC 2.7.7.7]
polC (SALLE_v1c05960): DNA polymerase III subunit alpha (PolC) [K03763; EC 2.7.7.7]
dnaN (SALLE_v1c00020): DNA polymerase III subunit beta [K02338; EC 2.7.7.7]
dnaX (SALLE_v1c00070): DNA polymerase III subunits gamma and tau [K02343; EC 2.7.7.7]
holA (SALLE_v1c04850): DNA polymerase III subunit delta [K02340; EC 2.7.7.7]
holB (SALLE_v1c00100): DNA polymerase III subunit delta' [K02341; EC 2.7.7.7]
